Organism: Ananas comosus

Inferred computationally, by protein orthology, from the curated rice pathway; names of forms and residue numbers follow that pathway's proteins.

Steps (the source gives no order; links and order are inferred where one step's product is used by another):

(1) GID1 binds GA4
Inputs: GA4 [cytosol] + LOC109709484 [cytosol]
Outputs: GA-GID1 complex [nucleoplasm]
Where:
  GA4 = gibberellin A4
  GA-GID1 complex = complex of GA4, LOC109709484
Leads to: step 3, step 2

(2) Transport of GA-GID1 complex to nucleus
Inputs: GA-GID1 complex
Outputs: GA-GID1 complex
Compartment: nucleoplasm
Leads to: step 3

(3) GA-GID1 complex binds SLR1/DELLA like
Inputs: GA-GID1 complex + LOC109713571
Outputs: GID1-GA-DELLA complex
Compartment: nucleoplasm
Where:
  GID1-GA-DELLA complex = complex of GA-GID1 complex, LOC109713571

(4) GID1-GA-DELLA/SLR1/GID2 polyubiquitination and degradation
Inputs: GID1-GA-DELLA/SLR1/ GID2 [nucleoplasm]
Outputs: polyubquitination and proteosomal degradation of DELLA/SLR1
Where:
  GID1-GA-DELLA/SLR1/ GID2 = complex of GID1-GA-DELLA complex, Ghost homologue of GID 2 (LOC_Os02g36974)

(5) IDD-like-regulated transcription
Inputs: IDD like
Outputs: IDD induced transcription
Compartment: nucleoplasm
Activated by: LOC109713571
Where:
  IDD like = any of LOC109717281, LOC109707339, Aco002635.1.path1, Aco012999.1.path1

(6) BZR/BES-regulated transcription
Inputs: BZR/BES
Outputs: BZR regulated transcription
Compartment: nucleoplasm
Inhibitors (-): LOC109713571
Where:
  BZR/BES = any of Aco003778.1.path1, LOC109717417, Homologues of BZR1 (LOC_Os02g13900)
  Homologues of BZR1 (LOC_Os02g13900) = any of LOC109716013, LOC109718660

Members (10): Aco002635.1.path1, Aco003778.1.path1, Aco012999.1.path1, LOC109707339, LOC109709484, LOC109713571, LOC109716013, LOC109717281, LOC109717417, LOC109718660

Pathway: Gibberellin signaling
Plant Reactome R-ACO-5679411; GO: gibberellin mediated signaling pathway (GO:0010476)

Parent pathway: Hormone signaling, transport, and metabolism